C5-Branched dibasic acid metabolism - Bacillus paranthracis
KEGG pathway bpan00660
Organism: Bacillus paranthracis (Prokaryotes > Bacteria > Bacilli > Bacillus)
The steps and any description are KEGG's general ones. This genome's genes are matched to them by orthology.
Only part of this genome's gene assignments is listed here.
Class: Metabolism > Carbohydrate metabolism

[Isoleucine biosynthesis, pyruvate => 2-oxobutanoate (module M00535, partly present)]
1) Pyruvate => (R)-2-Methylmalate. Reaction R07399.
2) (R)-2-Methylmalate <=> 2-Methylmaleate. (R)-2-Methylmalate <=> 2-Methylmaleate + H2O (R03896, EC 4.2.1.35). Catalysed by 3-isopropylmalate/(R)-2-methylmalate dehydratase large subunit: leuC (NLJ82_07285); 3-isopropylmalate/(R)-2-methylmalate dehydratase small subunit: leuD (NLJ82_07290).
3) 2-Methylmaleate <=> D-erythro-3-Methylmalate. 2-Methylmaleate + H2O <=> D-erythro-3-Methylmalate (R03898, EC 4.2.1.35). Catalysed by 3-isopropylmalate/(R)-2-methylmalate dehydratase large subunit: leuC; 3-isopropylmalate/(R)-2-methylmalate dehydratase small subunit: leuD.
4) D-erythro-3-Methylmalate <=> 2-Oxobutanoate. 2-Oxobutanoate + CO2 + NADH + H+ <=> D-erythro-3-Methylmalate + NAD+ (R00994, EC 1.1.1.85). Catalysed by 3-isopropylmalate dehydrogenase: leuB (NLJ82_07280).

[Further reactions]
* Pyruvate => (S)-2-Acetolactate. (S)-2-Acetolactate + CO2 <=> 2 Pyruvate (R00226, EC 2.2.1.6). Catalysed by acetolactate synthase I/III small subunit: NLJ82_09230.
* (S)-2-Acetolactate => (R)-Acetoin. (S)-2-Acetolactate <=> (R)-Acetoin + CO2 (R02948, EC 4.1.1.5). Catalysed by acetolactate decarboxylase: alsD (NLJ82_04690).
* Itaconate <=> Itaconyl-CoA. ATP + Itaconate + CoA <=> ADP + Orthophosphate + Itaconyl-CoA (R02404, EC 6.2.1.5). Catalysed by succinyl-CoA synthetase alpha subunit: sucD (NLJ82_18565); succinyl-CoA synthetase beta subunit: sucC (NLJ82_18570).
